Amino sugar and nucleotide sugar metabolism - Limosilactobacillus oris
KEGG pathway lor00520
Organism: Limosilactobacillus oris (Prokaryotes > Bacteria > Bacilli > Limosilactobacillus)
Genes are placed on KEGG's reference pathway by orthology. The organism may not use every step.
Class: Metabolism > Glycan biosynthesis and metabolism

UDP-MurNAc biosynthesis, Fru-6P => UDP-MurNAc (module M00995, complete in this genome)
(1) D-Fructose 6-phosphate => D-Glucosamine 6-phosphate. L-Glutamine + D-Fructose 6-phosphate <=> L-Glutamate + D-Glucosamine 6-phosphate (R00768, EC 2.6.1.16). Catalysed by glutamine---fructose-6-phosphate transaminase (isomerizing): AYI71_07260, AYI71_15200.
(2) D-Glucosamine 6-phosphate <=> alpha-D-Glucosamine 1-phosphate. alpha-D-Glucosamine 1-phosphate <=> D-Glucosamine 6-phosphate (R02060, EC 5.4.2.10). Catalysed by phosphoglucosamine mutase: AYI71_07265.
(3) alpha-D-Glucosamine 1-phosphate => N-Acetyl-alpha-D-glucosamine 1-phosphate. Acetyl-CoA + alpha-D-Glucosamine 1-phosphate <=> CoA + N-Acetyl-alpha-D-glucosamine 1-phosphate (R05332, EC 2.3.1.157). Catalysed by bifunctional UDP-N-acetylglucosamine pyrophosphorylase / glucosamine-1-phosphate N-acetyltransferase: AYI71_08330.
(4) N-Acetyl-alpha-D-glucosamine 1-phosphate => UDP-N-acetyl-alpha-D-glucosamine. UTP + N-Acetyl-alpha-D-glucosamine 1-phosphate <=> Diphosphate + UDP-N-acetyl-alpha-D-glucosamine (R00416, EC 2.7.7.23). Catalysed by bifunctional UDP-N-acetylglucosamine pyrophosphorylase / glucosamine-1-phosphate N-acetyltransferase: AYI71_08330.
(5) UDP-N-acetyl-alpha-D-glucosamine => UDP-N-acetyl-3-(1-carboxyvinyl)-D-glucosamine. Phosphoenolpyruvate + UDP-N-acetyl-alpha-D-glucosamine <=> UDP-N-acetyl-3-(1-carboxyvinyl)-D-glucosamine + Orthophosphate (R00660, EC 2.5.1.7). Catalysed by UDP-N-acetylglucosamine 1-carboxyvinyltransferase: AYI71_06945, AYI71_08290, AYI71_15795.
(6) UDP-N-acetyl-3-(1-carboxyvinyl)-D-glucosamine => UDP-N-acetylmuramate. UDP-N-acetylmuramate + NAD+ <=> UDP-N-acetyl-3-(1-carboxyvinyl)-D-glucosamine + NADH + H+ (R03191, EC 1.3.1.98). Catalysed by UDP-N-acetylmuramate dehydrogenase: murB (AYI71_07280). Alternatively: UDP-N-acetylmuramate + NADP+ <=> UDP-N-acetyl-3-(1-carboxyvinyl)-D-glucosamine + NADPH + H+ (R03192, EC 1.3.1.98). Catalysed by UDP-N-acetylmuramate dehydrogenase: murB.

UDP-Glc biosynthesis, Glc => UDP-Glc (module M00549, complete in this genome)
(1) alpha-D-Glucose => alpha-D-Glucose 6-phosphate. ATP + alpha-D-Glucose <=> ADP + alpha-D-Glucose 6-phosphate (R01786, EC 2.7.1.2). Catalysed by glucokinase: AYI71_12520.
(2) alpha-D-Glucose 6-phosphate <=> D-Glucose 1-phosphate. D-Glucose 1-phosphate <=> alpha-D-Glucose 6-phosphate (R00959, EC 5.4.2.2). Catalysed by phosphoglucomutase: AYI71_07480.
(3) D-Glucose 1-phosphate <=> UDP-glucose. UTP + D-Glucose 1-phosphate <=> Diphosphate + UDP-glucose (R00289, EC 2.7.7.9). Catalysed by UTP--glucose-1-phosphate uridylyltransferase: AYI71_07535.

UDP-Gal biosynthesis, Gal => UDP-Gal (module M00554, complete in this genome)
(1) alpha-D-Galactose => alpha-D-Galactose 1-phosphate. ATP + alpha-D-Galactose <=> ADP + alpha-D-Galactose 1-phosphate (R01092, EC 2.7.1.6). Catalysed by galactokinase: AYI71_02800, AYI71_09720.
(2) alpha-D-Galactose 1-phosphate <=> UDP-alpha-D-galactose. UDP-glucose + alpha-D-Galactose 1-phosphate <=> D-Glucose 1-phosphate + UDP-alpha-D-galactose (R00955, EC 2.7.7.12). Catalysed by UDPglucose--hexose-1-phosphate uridylyltransferase: AYI71_02805, AYI71_09725.

UDP-Galf biosynthesis, UDP-Glc => UDP-Galf (module M01004, complete in this genome)
(1) UDP-glucose <=> UDP-alpha-D-galactose (R00291, EC 5.1.3.2). Catalysed by UDP-glucose 4-epimerase: AYI71_04370, AYI71_07765.
(2) UDP-alpha-D-galactose <=> UDP-alpha-D-galactofuranose (R00505, EC 5.4.99.9). Catalysed by UDP-galactopyranose mutase: AYI71_11710.

Further reactions
  D-Fructose 6-phosphate <=> D-Mannose 6-phosphate. D-Mannose 6-phosphate <=> D-Fructose 6-phosphate (R00772, EC 5.3.1.8). Catalysed by mannose-6-phosphate isomerase: AYI71_07220.
  UDP-N-acetyl-alpha-D-glucosamine <=> UDP-N-acetyl-D-mannosamine (R00420, EC 5.1.3.14). Catalysed by UDP-N-acetylglucosamine 2-epimerase (non-hydrolysing): AYI71_02520, AYI71_10355.
  alpha-D-Glucose 6-phosphate <=> beta-D-Fructose 6-phosphate (R02740, EC 5.3.1.9). Catalysed by glucose-6-phosphate isomerase: pgi (AYI71_07130), pgi (AYI71_10205).
  alpha-D-Glucose 6-phosphate <=> D-Fructose 6-phosphate (R13199, EC 5.3.1.9). Catalysed by glucose-6-phosphate isomerase: pgi.
  D-Glucose 1-phosphate => dTDP-glucose. dTTP + D-Glucose 1-phosphate <=> Diphosphate + dTDP-glucose (R02328, EC 2.7.7.24). Catalysed by glucose-1-phosphate thymidylyltransferase: AYI71_01830.
  1,4-beta-D-Xylan => D-Xylose. D-Xylose + 1,4-beta-D-Xylan <=> 1,4-beta-D-Xylan + H2O (R01433, EC 3.2.1.37). Catalysed by xylan 1,4-beta-xylosidase: AYI71_03130.
  UDP-L-arabinose <=> UDP-L-arabinofuranose (R09009, EC 5.4.99.9). Catalysed by UDP-galactopyranose mutase: AYI71_11710.
  Arabinan => L-Arabinose. Arabinan + H2O <=> Arabinan + L-Arabinose (R01762, EC 3.2.1.55). Catalysed by alpha-L-arabinofuranosidase: AYI71_00235.
  D-Mannose => D-Mannose 6-phosphate. Protein N(pi)-phospho-L-histidine + D-Mannose <=> Protein histidine + D-Mannose 6-phosphate (R02630, EC 2.7.1.191). Catalysed by mannose PTS system EIIAB component: AYI71_07200; mannose PTS system EIIC component: AYI71_07195; mannose PTS system EIID component: AYI71_07190.
  D-Fructose => D-Fructose 6-phosphate. ATP + D-Fructose <=> ADP + D-Fructose 6-phosphate (R00760, EC 2.7.1.4). Catalysed by fructokinase: AYI71_10210.

Modules complete in this genome
  UDP-Glc biosynthesis, Glc => UDP-Glc (M00549)
  UDP-Gal biosynthesis, Gal => UDP-Gal (M00554)
  UDP-GlcNAc biosynthesis, prokaryotes, Fru-6P => UDP-GlcNAc (M00909)
  UDP-MurNAc biosynthesis, Fru-6P => UDP-MurNAc (M00995)
  UDP-Galf biosynthesis, UDP-Glc => UDP-Galf (M01004)
